Pathway: Homologous recombination - Metapseudomonas furukawaii
KEGG pathway pfuw03440
Organism: Metapseudomonas furukawaii (Prokaryotes > Bacteria > other Gammaproteobacteria > Metapseudomonas)
Projected from a reference pathway through KEGG orthologs, so not all of it need apply to this organism.
Class: Genetic Information Processing > Replication and repair

Genes:
KF707C_49060: polyribonucleotide nucleotidyltransferase [K00962; EC 2.7.7.8]
KF707C_43830: crossover junction endodeoxyribonuclease RuvC [K01159; EC 3.1.21.10]
KF707C_51840: replicative DNA helicase [K02314; EC 5.6.2.3]
KF707C_4900: DNA primase [K02316; EC 2.7.7.101]
KF707C_740: DNA polymerase I [K02335; EC 2.7.7.7]
KF707C_45180: DNA polymerase III alpha subunit [K02337; EC 2.7.7.7]
KF707C_20: DNA polymerase III beta subunit [K02338; EC 2.7.7.7]
KF707C_10420: DNA polymerase III chi subunit [K02339; EC 2.7.7.7]
KF707C_7430: DNA polymerase III delta subunit [K02340; EC 2.7.7.7]
KF707C_19060: DNA polymerase III delta prime subunit [K02341; EC 2.7.7.7]
KF707C_20250: DNA polymerase III epsilon subunit [K02342; EC 2.7.7.7]
KF707C_4200: DNA polymerase III epsilon subunit [K02342; EC 2.7.7.7]
KF707C_7780: DNA polymerase III alpha subunit [K02342; EC 2.7.7.7]
KF707C_36080: DNA polymerase III subunits gamma and tau [K02343; EC 2.7.7.7]
KF707C_15220: DNA topoisomerase III in PFGI-1-like cluster [K03169; EC 5.6.2.1]
KF707C_10360: exonuclease SbcC [K03546]
KF707C_10350: exonuclease SbcD [K03547]
KF707C_43810: holliday junction DNA helicase RuvB [K03551; EC 5.6.2.4]
KF707C_21160: exodeoxyribonuclease V alpha chain [K03581; EC 3.1.11.5]
KF707C_21150: exodeoxyribonuclease V beta chain [K03582; EC 3.1.11.5]
KF707C_21140: exodeoxyribonuclease V gamma chain [K03583; EC 3.1.11.5]
recF (KF707C_30): DNA replication and repair protein RecF [K03629]
KF707C_49280: DNA repair protein RecN [K03631]
KF707C_36590: ATP-dependent DNA helicase RecQ [K03654; EC 5.6.2.4]
KF707C_54260: ATP-dependent DNA helicase [K03654; EC 5.6.2.4]
KF707C_55900: ATP-dependent DNA helicase [K03655; EC 5.6.2.4]
KF707C_6830: hypothetical protein [K03655; EC 5.6.2.4]
KF707C_56520: ATP-dependent DNA helicase [K03657; EC 5.6.2.4]
KF707C_52990: helicase PriA essential for oriC [K04066; EC 5.6.2.4]
